D-ribose degradation in Aquirufa nivalisilvae

Class: Carbohydrate metabolism. Proteins placed by automatic annotation (unreviewed entries).

Sub-pathway: D-ribose 5-phosphate from beta-D-ribopyranose
Step 2 of 2: ribokinase (EC 2.7.1.15). Genes: yihV (HME7025_00183, A0A2S2DRR6)
  D-ribose + ATP = D-ribose 5-phosphate + ADP + H(+) [RHEA:13697]
